Lysine biosynthesis in unclassified Prevotella (metagenomic species pangenome msp_2090)
Subsystem of Gut microbiome atlas model msp_2090, a genome-scale metabolic model of unclassified Prevotella (metagenomic species pangenome msp_2090). It holds 11 reactions.
The model file names no subsystems; reactions are grouped by the subsystem or pathway that their identifiers have in BiGG, VMH, KEGG or MetaCyc, so a group may be only a fragment of its pathway.

- NADH + 2-Oxoglutarate + L-Lysine + H+ → H2O + NAD + Saccharopine in the cytosol. N6-(L-1,3-Dicarboxypropyl)-L-lysine:NAD+ oxidoreductase (EC 1.5.1.7), no gene assigned.
- H2O + N-acetyl-LL-2,6-diaminopimelate → Acetate + LL-2,6-Diaminopimelate in the cytosol. N6-Acetyl-LL-2,6-diaminoheptanedioate amidohydrolase (EC 3.5.1.47), no gene assigned.
- H2O + N-Succinyl-L-2,6-diaminopimelate ⇌ Succinate + LL-2,6-Diaminopimelate in the cytosol. N-Succinyl-LL-2,6-diaminoheptanedioate amidohydrolase (EC 3.5.1.18), no gene assigned.
- LL-2,6-Diaminopimelate ⇌ meso-2,6-Diaminopimelate in the cytosol. LL-2,6-Diaminoheptanedioate 2-epimerase (EC 5.1.1.7), no gene assigned.
- H2O + NADP + meso-2,6-Diaminopimelate ⇌ NADPH + NH3 + H+ + L-2-Amino-6-oxopimelate in the cytosol. meso-2,6-diaminoheptanedioate:NADP+ oxidoreductase (deaminating) (EC 1.4.1.16), no gene assigned.
- ATP + meso-2,6-Diaminopimelate + UDP-N-acetylmuramoyl-L-alanyl-D-glutamate → ADP + Phosphate + H+ + UDP-N-acetylmuramoyl-L-alanyl-D-gamma-glutamyl-meso-2-6-diaminopimelate in the cytosol. UDP-N-acetylmuramoyl-L-alanyl-D-glutamate:meso-2,6- (EC 6.3.2.13), no gene assigned.
- ATP + Ala-Ala + UDP-N-acetylmuramoyl-L-alanyl-D-gamma-glutamyl-meso-2-6-diaminopimelate → ADP + Phosphate + H+ + UDP-N-acetylmuramoyl-L-alanyl-D-glutamyl-6-carboxy-L-lysyl-D-alanyl- D-alanine in the cytosol. UDP-N-acetylmuramoyl-L-alanyl-D-glutamyl-meso-2,6- (EC 6.3.2.10, 6.3.2.15), no gene assigned.
- 2-Oxoglutarate + LL-2,6-Diaminopimelate → H2O + L-Glutamate + H+ + tetrahydrodipicolinate in the cytosol. LL-2,6-diaminoheptanedioate:2-oxoglutarate aminotransferase (EC 2.6.1.83), no gene assigned.
- 2-Oxoglutarate + N-acetyl-LL-2,6-diaminopimelate ⇌ L-Glutamate + L-2-Acetamido-6-oxopimelate in the cytosol. Acetyl-L,L-diaminopimelate aminotransferase (EC 2.6.1.-), no gene assigned.
- H2O + Acetyl-CoA + tetrahydrodipicolinate ⇌ CoA + L-2-Acetamido-6-oxopimelate in the cytosol. Acetyl-CoA:L-2,3,4,5-tetrahydrodipicolinate N2-acetyltransferase (EC 2.3.1.89), no gene assigned.
- NADP + tetrahydrodipicolinate ⇌ NADPH + H+ + Dihydrodipicolinate in the cytosol. 2,3,4,5-Tetrahydrodipicolinate:NADP+ oxidoreductase (EC 1.3.1.26), no gene assigned.